Fatty acid degradation - Marinomonas primoryensis
KEGG pathway mpri00071
Organism: Marinomonas primoryensis (Prokaryotes > Bacteria > other Gammaproteobacteria > Marinomonas)
Projected from a reference pathway through KEGG orthologs, so not all of it need apply to this organism.
Class: Metabolism > Lipid metabolism

[beta-Oxidation (module M00087, partly present)]
1. Palmitoyl-CoA => trans-Hexadec-2-enoyl-CoA. Reaction R01279. No gene is listed for this step.
2. trans-Hexadec-2-enoyl-CoA <=> (S)-3-Hydroxyhexadecanoyl-CoA. (S)-3-Hydroxyhexadecanoyl-CoA <=> trans-Hexadec-2-enoyl-CoA + H2O (R04738, EC 4.2.1.17). Catalysed by enoyl-CoA hydratase: paaF (MP3633_1155); 3-hydroxyacyl-CoA dehydrogenase / enoyl-CoA hydratase / 3-hydroxybutyryl-CoA epimerase / enoyl-CoA isomerase: MP3633_2468.
3. (S)-3-Hydroxyhexadecanoyl-CoA <=> 3-Oxopalmitoyl-CoA. (S)-3-Hydroxyhexadecanoyl-CoA + NAD+ <=> 3-Oxopalmitoyl-CoA + NADH + H+ (R04737, EC 1.1.1.35). Catalysed by 3-hydroxyacyl-CoA dehydrogenase / enoyl-CoA hydratase / 3-hydroxybutyryl-CoA epimerase / enoyl-CoA isomerase: MP3633_2468.
4. 3-Oxopalmitoyl-CoA <=> Tetradecanoyl-CoA + Acetyl-CoA. Tetradecanoyl-CoA + Acetyl-CoA <=> CoA + 3-Oxopalmitoyl-CoA (R03991, EC 2.3.1.16). Catalysed by acetyl-CoA acyltransferase: fadA (MP3633_2467), MP3633_1205.
5. Tetradecanoyl-CoA => trans-Tetradec-2-enoyl-CoA. Reaction R03990. No gene is listed for this step.
6. trans-Tetradec-2-enoyl-CoA <=> (S)-3-Hydroxytetradecanoyl-CoA. (S)-3-Hydroxytetradecanoyl-CoA <=> trans-Tetradec-2-enoyl-CoA + H2O (R04740, EC 4.2.1.17). Catalysed by enoyl-CoA hydratase: paaF; 3-hydroxyacyl-CoA dehydrogenase / enoyl-CoA hydratase / 3-hydroxybutyryl-CoA epimerase / enoyl-CoA isomerase: MP3633_2468.
7. (S)-3-Hydroxytetradecanoyl-CoA <=> 3-Oxotetradecanoyl-CoA. (S)-3-Hydroxytetradecanoyl-CoA + NAD+ <=> 3-Oxotetradecanoyl-CoA + NADH (R04739, EC 1.1.1.35). Catalysed by 3-hydroxyacyl-CoA dehydrogenase / enoyl-CoA hydratase / 3-hydroxybutyryl-CoA epimerase / enoyl-CoA isomerase: MP3633_2468.
8. 3-Oxotetradecanoyl-CoA <=> Lauroyl-CoA + Acetyl-CoA. Lauroyl-CoA + Acetyl-CoA <=> CoA + 3-Oxotetradecanoyl-CoA (R03858, EC 2.3.1.16). Catalysed by acetyl-CoA acyltransferase: fadA, MP3633_1205.
9. Lauroyl-CoA => 2-trans-Dodecenoyl-CoA. Reaction R03857. No gene is listed for this step.
10. 2-trans-Dodecenoyl-CoA <=> (S)-3-Hydroxydodecanoyl-CoA. (S)-3-Hydroxydodecanoyl-CoA <=> 2-trans-Dodecenoyl-CoA + H2O (R04170, EC 4.2.1.17). Catalysed by enoyl-CoA hydratase: paaF; 3-hydroxyacyl-CoA dehydrogenase / enoyl-CoA hydratase / 3-hydroxybutyryl-CoA epimerase / enoyl-CoA isomerase: MP3633_2468.
11. (S)-3-Hydroxydodecanoyl-CoA <=> 3-Oxododecanoyl-CoA. (S)-3-Hydroxydodecanoyl-CoA + NAD+ <=> 3-Oxododecanoyl-CoA + NADH + H+ (R04741, EC 1.1.1.35). Catalysed by 3-hydroxyacyl-CoA dehydrogenase / enoyl-CoA hydratase / 3-hydroxybutyryl-CoA epimerase / enoyl-CoA isomerase: MP3633_2468.
12. 3-Oxododecanoyl-CoA <=> Decanoyl-CoA + Acetyl-CoA. Decanoyl-CoA + Acetyl-CoA <=> CoA + 3-Oxododecanoyl-CoA (R04742, EC 2.3.1.16). Catalysed by acetyl-CoA acyltransferase: fadA, MP3633_1205.
13. Decanoyl-CoA => trans-Dec-2-enoyl-CoA. Reaction R04754. No gene is listed for this step.
14. trans-Dec-2-enoyl-CoA <=> (S)-Hydroxydecanoyl-CoA. (S)-Hydroxydecanoyl-CoA <=> trans-Dec-2-enoyl-CoA + H2O (R04744, EC 4.2.1.17). Catalysed by enoyl-CoA hydratase: paaF; 3-hydroxyacyl-CoA dehydrogenase / enoyl-CoA hydratase / 3-hydroxybutyryl-CoA epimerase / enoyl-CoA isomerase: MP3633_2468.
15. (S)-Hydroxydecanoyl-CoA <=> 3-Oxodecanoyl-CoA. Reaction R04743. No gene is listed for this step.
16. 3-Oxodecanoyl-CoA <=> Octanoyl-CoA + Acetyl-CoA. Octanoyl-CoA + Acetyl-CoA <=> CoA + 3-Oxodecanoyl-CoA (R03778, EC 2.3.1.16). Catalysed by acetyl-CoA acyltransferase: fadA, MP3633_1205.
17. Octanoyl-CoA => trans-Oct-2-enoyl-CoA. Reaction R03777. No gene is listed for this step.
18. trans-Oct-2-enoyl-CoA <=> (S)-3-Hydroxyoctanoyl-CoA. (S)-3-Hydroxyoctanoyl-CoA <=> trans-Oct-2-enoyl-CoA + H2O (R04746, EC 4.2.1.17). Catalysed by enoyl-CoA hydratase: paaF; 3-hydroxyacyl-CoA dehydrogenase / enoyl-CoA hydratase / 3-hydroxybutyryl-CoA epimerase / enoyl-CoA isomerase: MP3633_2468.
19. (S)-3-Hydroxyoctanoyl-CoA <=> 3-Oxooctanoyl-CoA. (S)-3-Hydroxyoctanoyl-CoA + NAD+ <=> 3-Oxooctanoyl-CoA + NADH + H+ (R04745, EC 1.1.1.35). Catalysed by 3-hydroxyacyl-CoA dehydrogenase / enoyl-CoA hydratase / 3-hydroxybutyryl-CoA epimerase / enoyl-CoA isomerase: MP3633_2468.
20. 3-Oxooctanoyl-CoA <=> Hexanoyl-CoA + Acetyl-CoA. Hexanoyl-CoA + Acetyl-CoA <=> CoA + 3-Oxooctanoyl-CoA (R04747, EC 2.3.1.16). Catalysed by acetyl-CoA acyltransferase: fadA, MP3633_1205.
21. Hexanoyl-CoA => trans-Hex-2-enoyl-CoA. Reaction R04751. No gene is listed for this step.
22. trans-Hex-2-enoyl-CoA <=> (S)-Hydroxyhexanoyl-CoA. (S)-Hydroxyhexanoyl-CoA <=> trans-Hex-2-enoyl-CoA + H2O (R04749, EC 4.2.1.17). Catalysed by enoyl-CoA hydratase: paaF; 3-hydroxyacyl-CoA dehydrogenase / enoyl-CoA hydratase / 3-hydroxybutyryl-CoA epimerase / enoyl-CoA isomerase: MP3633_2468.
23. (S)-Hydroxyhexanoyl-CoA <=> 3-Oxohexanoyl-CoA. (S)-Hydroxyhexanoyl-CoA + NAD+ <=> 3-Oxohexanoyl-CoA + NADH + H+ (R04748, EC 1.1.1.35). Catalysed by 3-hydroxyacyl-CoA dehydrogenase / enoyl-CoA hydratase / 3-hydroxybutyryl-CoA epimerase / enoyl-CoA isomerase: MP3633_2468.
24. 3-Oxohexanoyl-CoA <=> Butanoyl-CoA + Acetyl-CoA. Acetyl-CoA + Butanoyl-CoA <=> CoA + 3-Oxohexanoyl-CoA (R01177, EC 2.3.1.16, 2.3.1.9). Catalysed by acetyl-CoA C-acetyltransferase: MP3633_1180; acetyl-CoA acyltransferase: fadA, MP3633_1205.
25. Butanoyl-CoA => Crotonoyl-CoA. Reaction R01175. No gene is listed for this step.
26. Crotonoyl-CoA <=> (S)-3-Hydroxybutanoyl-CoA. (S)-3-Hydroxybutanoyl-CoA <=> Crotonoyl-CoA + H2O (R03026, EC 4.2.1.17). Catalysed by enoyl-CoA hydratase: paaF; 3-hydroxyacyl-CoA dehydrogenase / enoyl-CoA hydratase / 3-hydroxybutyryl-CoA epimerase / enoyl-CoA isomerase: MP3633_2468.
27. (S)-3-Hydroxybutanoyl-CoA <=> Acetoacetyl-CoA. (S)-3-Hydroxybutanoyl-CoA + NAD+ <=> Acetoacetyl-CoA + NADH + H+ (R01975, EC 1.1.1.35). Catalysed by 3-hydroxyacyl-CoA dehydrogenase / enoyl-CoA hydratase / 3-hydroxybutyryl-CoA epimerase / enoyl-CoA isomerase: MP3633_2468.
28. Acetoacetyl-CoA <=> Acetyl-CoA. 2 Acetyl-CoA <=> CoA + Acetoacetyl-CoA (R00238, EC 2.3.1.16, 2.3.1.9). Catalysed by acetyl-CoA C-acetyltransferase: MP3633_1180; acetyl-CoA acyltransferase: fadA, MP3633_1205.

[Further reactions]
  Hexadecanoic acid <=> Palmitoyl-CoA. ATP + Hexadecanoic acid + CoA <=> AMP + Palmitoyl-CoA + Diphosphate (R01280, EC 6.2.1.3). Catalysed by long-chain-fatty-acid---CoA ligase: MP3633_2473.
  (S)-3-Hydroxybutanoyl-CoA <=> (R)-3-Hydroxybutanoyl-CoA (R03276, EC 5.1.2.3). Catalysed by 3-hydroxyacyl-CoA dehydrogenase / enoyl-CoA hydratase / 3-hydroxybutyryl-CoA epimerase / enoyl-CoA isomerase: MP3633_2468.
  cis,cis-3,6-Dodecadienoyl-CoA <=> trans,cis-Lauro-2,6-dienoyl-CoA (R04756, EC 5.3.3.8). Catalysed by 3-hydroxyacyl-CoA dehydrogenase / enoyl-CoA hydratase / 3-hydroxybutyryl-CoA epimerase / enoyl-CoA isomerase: MP3633_2468.
  Primary alcohol <=> Aldehyde. Primary alcohol + NAD+ <=> Aldehyde + NADH + H+ (R00623, EC 1.1.1.1). Catalysed by S-(hydroxymethyl)glutathione dehydrogenase / alcohol dehydrogenase: MP3633_0573; alcohol dehydrogenase, propanol-preferring: MP3633_2018.

[Modules complete in this genome]
  beta-Oxidation, acyl-CoA synthesis (M00086)
